Organism: Thetidibacter halocola. Proteins placed by automatic annotation (unreviewed entries).

Sub-pathway: nicotinate D-ribonucleotide from nicotinate
Step 1 of 1: nicotinate phosphoribosyltransferase (EC 6.3.4.21). Genes: pncB (KB874_16845, A0A8J7WDS4)
  5-phospho-alpha-D-ribose 1-diphosphate + nicotinate + ATP + H2O = nicotinate beta-D-ribonucleotide + ADP + phosphate + diphosphate [RHEA:36163]

Sub-pathway: deamido-NAD(+) from nicotinate D-ribonucleotide
Step 1 of 1: nicotinate-nucleotide adenylyltransferase (EC 2.7.7.18). Genes: nadD (KB874_15135, A0A8J7WHH2)
  nicotinate beta-D-ribonucleotide + ATP + H(+) = deamido-NAD(+) + diphosphate [RHEA:22860]

Sub-pathway: NAD(+) from deamido-NAD(+) (L-Gln route)
Step 1 of 1: NAD(+) synthase (glutamine-hydrolyzing) (EC 6.3.5.1). Genes: nadE (KB874_04985, A0A8J8B7F2)
  deamido-NAD(+) + L-glutamine + ATP + H2O = L-glutamate + AMP + diphosphate + NAD(+) + H(+) [RHEA:24384]

Sub-pathway: quinolinate from L-kynurenine
Step 2 of 3: kynureninase (EC 3.7.1.3). Genes: kynU (KB874_03245, A0A8J8B6Y8)
  3-hydroxy-L-kynurenine + H2O = 3-hydroxyanthranilate + L-alanine + H(+) [RHEA:25143]
  L-kynurenine + H2O = anthranilate + L-alanine + H(+) [RHEA:16813]

Pathway: NAD(+) biosynthesis (cofactor biosynthesis) in Thetidibacter halocola.
